Aromatic amino acid biosynthesis in Bacteriovorax stolpii DSM 12778

Genome GCF_002872415.1 (Bdellovibrionota); 10 of 23 orthologous groups present.

- AroGA, 3-deoxy-D-arabino-heptulosonate 7-phosphate (DAHP) synthase (COG2876; EC 2.5.1.54): C0V70_RS03430 (WP_102242470.1, 363 aa)
- AroB, 3-dehydroquinate synthetase (COG0337; EC 4.2.3.4): C0V70_RS17100 (WP_102245081.1, 341 aa)
- AroQ, 3-dehydroquinate dehydratase (COG0757; EC 4.2.1.10): C0V70_RS00710 (WP_102241945.1, 147 aa)
- AroE, Shikimate 5-dehydrogenase (COG0169; EC 1.1.1.25): C0V70_RS00635 (WP_158649511.1, 233 aa)
- AroK, Shikimate kinase (COG0703; EC 2.7.1.71): C0V70_RS14740 (WP_158649700.1, 168 aa)
- AroA, 5-enolpyruvylshikimate-3-phosphate synthase (COG0128; EC 2.5.1.19): C0V70_RS17095 (WP_158649733.1, 413 aa)
- AroC, Chorismate synthase (COG0082; EC 4.2.3.5): C0V70_RS17105 (WP_208107768.1, 348 aa)
- PheA, Chorismate mutase (COG1605; EC 5.4.99.5): C0V70_RS03430 (WP_102242470.1, 363 aa)
- TrpE, Anthranilate/para-aminobenzoate synthases component I (COG0147): C0V70_RS03390 (WP_133566698.1, 391 aa)
- PabA, Anthranilate/para-aminobenzoate synthase component II (glutamine amidotransferase) (COG0512): C0V70_RS10560 (WP_102243829.1, 176 aa)
Not found in this genome: AroG1 (COG0722), AroG2 (COG3200), AroD (COG0710), AroK2 (COG1685), AroH (COG4401), PheA2 (COG0077), TyrA (COG0287), TrpD (COG0547), TrpF (COG0135), TrpC (COG0134), TrpA (COG0159), TrpB (COG0133), TrpB2 (COG1350)
